Organism: Rattus norvegicus (translated from human by orthology)

Regulation collected from pathway and interaction resources:
1. Foxp3 induces transcription of [this gene product] [HTRIdb, IntAct; PMID 25567984, 20554955]
2. A0A0G2JSI8 regulates transcription of [this gene product] [HTRIdb; PMID 20610535]
3. E2f4 regulates transcription of [this gene product] [HTRIdb; PMID 17531812]

Target: Igsf3
Identifier: A0A8I6AJX2